A KEGG organism pathway
Organism: Solwaraspora sp. WMMA2056
Projected from a reference pathway through KEGG orthologs, so not all of it need apply to this organism.
Only part of this genome's gene assignments is listed here.

## Reactions
* Malonyl-[acp] methyl ester => 3-Ketoglutaryl-[acp] methyl ester. Malonyl-[acp] methyl ester + Malonyl-[acyl-carrier protein] <=> 3-Ketoglutaryl-[acp] methyl ester + CO2 + Acyl-carrier protein (R10115, EC 2.3.1.179). Catalysed by 3-oxoacyl-[acyl-carrier-protein] synthase II: fabF (O7608_14395).
* Glutaryl-[acp] methyl ester => 3-Ketopimeloyl-[acp] methyl ester. Glutaryl-[acp] methyl ester + Malonyl-[acyl-carrier protein] <=> 3-Ketopimeloyl-[acp] methyl ester + CO2 + Acyl-carrier protein (R10119, EC 2.3.1.179). Catalysed by 3-oxoacyl-[acyl-carrier-protein] synthase II: fabF.

The pathway described above: Biotin metabolism - Solwaraspora sp. WMMA2056
KEGG pathway solw00780
Class: Metabolism > Metabolism of cofactors and vitamins
